Organism: Talaromyces amestolkiae. Proteins placed by automatic annotation (unreviewed entries).

Other members. Genes: BHQ10_008985 (A0A364LB29)

Pathway: L-lysine degradation via saccharopine pathway (amino-acid degradation) in Talaromyces amestolkiae.
